Organism: Rhizobium sophoriradicis. Proteins placed by automatic annotation (unreviewed entries).

Sub-pathway: formate from formaldehyde (glutathione route)
Step 1 of 3: S-(hydroxymethyl)glutathione synthase (EC 4.4.1.22). Genes: gfa (CPT34_13775, A0A2A5KTF2)
  S-(hydroxymethyl)glutathione = glutathione + formaldehyde [RHEA:22488]

Pathway: formaldehyde degradation (one-carbon metabolism) in Rhizobium sophoriradicis.
